UMP biosynthesis via de novo pathway in Saccharothrix tamanrassetensis

Class: Pyrimidine metabolism. Proteins placed by automatic annotation (unreviewed entries).

Sub-pathway: (S)-dihydroorotate from bicarbonate
Step 1 of 3: carbamoyl-phosphate synthase (glutamine-hydrolyzing) (EC 6.3.5.5); glutaminase (EC 3.5.1.2). Genes: carA (FHS29_005728, A0A841CSH7)
  hydrogencarbonate + L-glutamine + 2 ATP + H2O = carbamoyl phosphate + L-glutamate + 2 ADP + phosphate + 2 H(+) [RHEA:18633]
  L-glutamine + H2O = L-glutamate + NH4(+) [RHEA:15889]
Step 1 of 3: carbamoyl-phosphate synthase (glutamine-hydrolyzing) (EC 6.3.5.5); carbamoyl-phosphate synthase (ammonia) (EC 6.3.4.16). Genes: carB (FHS29_005727, A0A841CST4)
  hydrogencarbonate + L-glutamine + 2 ATP + H2O = carbamoyl phosphate + L-glutamate + 2 ADP + phosphate + 2 H(+) [RHEA:18633]
  hydrogencarbonate + NH4(+) + 2 ATP = carbamoyl phosphate + 2 ADP + phosphate + 2 H(+) [RHEA:18029]
Step 2 of 3: aspartate carbamoyltransferase (EC 2.1.3.2). Genes: pyrB (FHS29_005731, A0A841CN90)
  carbamoyl phosphate + L-aspartate = N-carbamoyl-L-aspartate + phosphate + H(+) [RHEA:20013]
Step 3 of 3: dihydroorotase (EC 3.5.2.3). Genes: pyrC (FHS29_005730, A0A841CPJ1)
  (S)-dihydroorotate + H2O = N-carbamoyl-L-aspartate + H(+) [RHEA:24296]

Sub-pathway: orotate from (S)-dihydroorotate (quinone route)
Step 1 of 1: dihydroorotate dehydrogenase (quinone) (EC 1.3.5.2). Genes: pyrD (FHS29_002276, A0A841CI61)
  (S)-dihydroorotate + a quinone = orotate + a quinol [RHEA:30187]

Sub-pathway: UMP from orotate
Step 1 of 2: orotate phosphoribosyltransferase (EC 2.4.2.10). Genes: pyrE (FHS29_001053, A0A841CC13)
  orotidine 5'-phosphate + diphosphate = orotate + 5-phospho-alpha-D-ribose 1-diphosphate [RHEA:10380]
Step 2 of 2: orotidine-5'-phosphate decarboxylase (EC 4.1.1.23). Genes: pyrF (FHS29_005726, A0A841CUK9)
  orotidine 5'-phosphate + H(+) = UMP + CO2 [RHEA:11596]
